L-threonine biosynthesis in Erythrobacter insulae

Class: Amino-acid biosynthesis. Proteins placed by automatic annotation (unreviewed entries).

Sub-pathway: L-threonine from L-aspartate
Step 1 of 5: aspartate kinase (EC 2.7.2.4). Genes: FGU71_06745 (A0A547PF72)
  L-aspartate + ATP = 4-phospho-L-aspartate + ADP [RHEA:23776]
Step 2 of 5: aspartate-semialdehyde dehydrogenase (EC 1.2.1.11). Genes: asd (FGU71_11495, A0A547PE72)
  L-aspartate 4-semialdehyde + phosphate + NADP(+) = 4-phospho-L-aspartate + NADPH + H(+) [RHEA:24284]
Step 4 of 5: homoserine kinase (EC 2.7.1.39). Genes: thrB (FGU71_01965, A0A547P9D6)
  L-homoserine + ATP = O-phospho-L-homoserine + ADP + H(+) [RHEA:13985]
Step 5 of 5: threonine synthase (EC 4.2.3.1). Genes: FGU71_00765 (A0A547P8S1)
  O-phospho-L-homoserine + H2O = L-threonine + phosphate [RHEA:10840]

Not placed at a step:
Other members. Genes: FGU71_06165 (A0A547PFC4)
